Isopentenyl diphosphate biosynthesis via DXP pathway in Mycobacterium kumamotonense

Class: Isoprenoid biosynthesis. Proteins placed by automatic annotation (unreviewed entries).

Sub-pathway: isopentenyl diphosphate from 1-deoxy-D-xylulose 5-phosphate
Step 1 of 6: 1-deoxy-D-xylulose-5-phosphate reductoisomerase (EC 1.1.1.267). Genes: dxr (ACT18_09570, A0A1B8SGU9)
  2-C-methyl-D-erythritol 4-phosphate + NADP(+) = 1-deoxy-D-xylulose 5-phosphate + NADPH + H(+) [RHEA:13717]
Step 2 of 6: 2-C-methyl-D-erythritol 4-phosphate cytidylyltransferase (EC 2.7.7.60). Genes: ispD (ACT18_06720, A0A1B8SIB9)
  2-C-methyl-D-erythritol 4-phosphate + CTP + H(+) = 4-CDP-2-C-methyl-D-erythritol + diphosphate [RHEA:13429]
Step 3 of 6: 4-(cytidine 5'-diphospho)-2-C-methyl-D-erythritol kinase (EC 2.7.1.148). Genes: ispE (ACT18_02105, A0A1B8SLW6)
  4-CDP-2-C-methyl-D-erythritol + ATP = 4-CDP-2-C-methyl-D-erythritol 2-phosphate + ADP + H(+) [RHEA:18437]
Step 4 of 6: 2-C-methyl-D-erythritol 2,4-cyclodiphosphate synthase (EC 4.6.1.12). Genes: ispF (ACT18_06725, A0A1B8SID2)
  4-CDP-2-C-methyl-D-erythritol 2-phosphate = 2-C-methyl-D-erythritol 2,4-cyclic diphosphate + CMP [RHEA:23864]
Step 5 of 6: (E)-4-hydroxy-3-methylbut-2-enyl-diphosphate synthase (flavodoxin) (EC 1.17.7.3). Genes: ispG (ACT18_09560, A0A1B8SGW9)
  (2E)-4-hydroxy-3-methylbut-2-enyl diphosphate + oxidized [flavodoxin] + H2O + 2 H(+) = 2-C-methyl-D-erythritol 2,4-cyclic diphosphate + reduced [flavodoxin] [RHEA:43604]
Step 6 of 6: 4-hydroxy-3-methylbut-2-enyl diphosphate reductase (EC 1.17.7.4). Genes: ispH (ACT18_08115, A0A1B8SHH7)
  isopentenyl diphosphate + 2 oxidized [2Fe-2S]-[ferredoxin] + H2O = (2E)-4-hydroxy-3-methylbut-2-enyl diphosphate + 2 reduced [2Fe-2S]-[ferredoxin] + 2 H(+) [RHEA:24488]
  dimethylallyl diphosphate + 2 oxidized [2Fe-2S]-[ferredoxin] + H2O = (2E)-4-hydroxy-3-methylbut-2-enyl diphosphate + 2 reduced [2Fe-2S]-[ferredoxin] + 2 H(+) [RHEA:24825]
